# Protein biosynthesis > organelle machinery > plastidial ribosome > small ribosomal subunit proteome > component psRPS20

Organism: Ananas comosus
Source: MapMan bin assignment (PLAZA 5.0)

Genes assigned to this bin (1):
- LOC109717658 (30S ribosomal protein S20, chloroplastic)

Identifier: 17.7.2.2.20
Parent bin: Protein biosynthesis > organelle machinery > plastidial ribosome > small ribosomal subunit proteome
